Chorismate biosynthesis in Bryocella elongata

Class: Metabolic intermediate biosynthesis. Proteins placed by automatic annotation (unreviewed entries).

Sub-pathway: chorismate from D-erythrose 4-phosphate and phosphoenolpyruvate
Step 1 of 7: 3-deoxy-7-phosphoheptulonate synthase (EC 2.5.1.54). Genes: SAMN05421819_2427 (A0A1H5Z253)
  D-erythrose 4-phosphate + phosphoenolpyruvate + H2O = 7-phospho-2-dehydro-3-deoxy-D-arabino-heptonate + phosphate [RHEA:14717]
Step 2 of 7: 3-dehydroquinate synthase (EC 4.2.3.4). Genes: aroB (SAMN05421819_2580, A0A1H5ZCK2)
  7-phospho-2-dehydro-3-deoxy-D-arabino-heptonate = 3-dehydroquinate + phosphate [RHEA:21968]
Step 3 of 7: 3-dehydroquinate dehydratase (EC 4.2.1.10); shikimate dehydrogenase (NADP(+)) (EC 1.1.1.25). Genes: aroD (SAMN05421819_4349, A0A1H6C8Z7)
  3-dehydroquinate = 3-dehydroshikimate + H2O [RHEA:21096]
  shikimate + NADP(+) = 3-dehydroshikimate + NADPH + H(+) [RHEA:17737]
Step 5 of 7: shikimate kinase (EC 2.7.1.71). Genes: aroK (SAMN05421819_1416, A0A1H5W4F0)
  shikimate + ATP = 3-phosphoshikimate + ADP + H(+) [RHEA:13121]
Step 6 of 7: 3-phosphoshikimate 1-carboxyvinyltransferase (EC 2.5.1.19). Genes: aroA (SAMN05421819_0722, A0A1H5TSH3)
  3-phosphoshikimate + phosphoenolpyruvate = 5-O-(1-carboxyvinyl)-3-phosphoshikimate + phosphate [RHEA:21256]
Step 7 of 7: chorismate synthase (EC 4.2.3.5). Genes: aroC (SAMN05421819_2566, A0A1H5ZCA2)
  5-O-(1-carboxyvinyl)-3-phosphoshikimate = chorismate + phosphate [RHEA:21020]
